Phosphatidylethanolamine biosynthesis in Nocardia coubleae

Class: Phospholipid metabolism. Proteins placed by automatic annotation (unreviewed entries).

Sub-pathway: phosphatidylethanolamine from CDP-diacylglycerol
Step 2 of 2: phosphatidylserine decarboxylase (EC 4.1.1.65). Genes: psd (HGA10_10335, A0A846W3D6)
  a 1,2-diacyl-sn-glycero-3-phospho-L-serine + H(+) = a 1,2-diacyl-sn-glycero-3-phosphoethanolamine + CO2 [RHEA:20828]
